Organism: Setaria viridis
Source: MapMan bin assignment (PLAZA 5.0)

Carbamoyl phosphate synthetase heterodimer (2):
LOC117835130, LOC117859016

Ornithine carbamoyltransferase (1):
- LOC117834744 (ornithine carbamoyltransferase, chloroplastic)

Argininosuccinate synthetase (1):
- LOC117849928 (argininosuccinate synthase, chloroplastic)

Argininosuccinate lyase (2):
- LOC117840023 (argininosuccinate lyase, chloroplastic)
- LOC117849499 (argininosuccinate lyase, chloroplastic)

MapMan bin: Amino acid metabolism > biosynthesis > glutamate family > glutamate-derived amino acids > arginine
Identifier: 4.1.1.1.2
Parent bin: Amino acid metabolism > biosynthesis > glutamate family > glutamate-derived amino acids
Child terms with annotated genes: Amino acid metabolism > biosynthesis > glutamate family > glutamate-derived amino acids > arginine > carbamoyl phosphate synthetase heterodimer (2); Amino acid metabolism > biosynthesis > glutamate family > glutamate-derived amino acids > arginine > ornithine carbamoyltransferase (1); Amino acid metabolism > biosynthesis > glutamate family > glutamate-derived amino acids > arginine > argininosuccinate synthetase (1); Amino acid metabolism > biosynthesis > glutamate family > glutamate-derived amino acids > arginine > argininosuccinate lyase (2)
